MapMan bin: Protein biosynthesis > mRNA quality control > NMD Nonsense-Mediated Decay > eRF1-eRF3 aberrant mRNA detection complex > component eRF1
Species: Zoysia japonica ssp. nagirizaki
Database: MapMan bin assignment (PLAZA 5.0)
Identifier: 17.3.2.1.1
Parent bin: Protein biosynthesis > mRNA quality control > NMD Nonsense-Mediated Decay > eRF1-eRF3 aberrant mRNA detection complex

Genes assigned to this bin (5):
Zjn_sc00001.1.g05250.1.sm.mk, Zjn_sc00013.1.g01370.1.cf-es.mkhc, Zjn_sc00014.1.g01310.1.sm.mk, Zjn_sc00038.1.g00610.1.am.mkhc, Zjn_sc00113.1.g00070.1.am.mkhc
